Biotin metabolism - Hyalella azteca
KEGG pathway hazt00780
Organism: Hyalella azteca (Eukaryotes > Animals > other Arthropods > Crustaceans)
Projected from a reference pathway through KEGG orthologs, so not all of it need apply to this organism.
Class: Metabolism > Metabolism of cofactors and vitamins

[Reactions]
  Malonyl-[acp] methyl ester => 3-Ketoglutaryl-[acp] methyl ester. Malonyl-[acp] methyl ester + Malonyl-[acyl-carrier protein] <=> 3-Ketoglutaryl-[acp] methyl ester + CO2 + Acyl-carrier protein (R10115, EC 2.3.1.179). Catalysed by 3-oxoacyl-[acyl-carrier-protein] synthase II: 108681108.
  Glutaryl-[acp] methyl ester => 3-Ketopimeloyl-[acp] methyl ester. Glutaryl-[acp] methyl ester + Malonyl-[acyl-carrier protein] <=> 3-Ketopimeloyl-[acp] methyl ester + CO2 + Acyl-carrier protein (R10119, EC 2.3.1.179). Catalysed by 3-oxoacyl-[acyl-carrier-protein] synthase II: 108681108.
  Biocytin => L-Lysine + Biotin. Biocytin + H2O <=> Biotin + L-Lysine (R01077, EC 3.5.1.12). Catalysed by biotinidase: 108668034.
